A KEGG organism pathway
Organism: Thermoanaerobacterium thermosaccharolyticum DSM 571 (Prokaryotes > Bacteria > Clostridia > Thermoanaerobacterium)
Genes are placed on KEGG's reference pathway by orthology. The organism may not use every step.

[Reaction sequence 1 (genes listed for only part of it)]
Step 1: GTP => 2,5-Diamino-6-(5-phospho-D-ribosylamino)pyrimidin-4(3H)-one. GTP + 4 H2O <=> Formate + 2,5-Diamino-6-(5-phospho-D-ribosylamino)pyrimidin-4(3H)-one + 2 Orthophosphate (R00425, EC 3.5.4.25). Catalysed by 3,4-dihydroxy 2-butanone 4-phosphate synthase / GTP cyclohydrolase II: Tthe_0022.
Step 2: 2,5-Diamino-6-(5-phospho-D-ribosylamino)pyrimidin-4(3H)-one => 5-Amino-6-(5'-phosphoribosylamino)uracil. 2,5-Diamino-6-(5-phospho-D-ribosylamino)pyrimidin-4(3H)-one + H2O <=> 5-Amino-6-(5'-phosphoribosylamino)uracil + Ammonia (R03459, EC 3.5.4.26). Catalysed by diaminohydroxyphosphoribosylaminopyrimidine deaminase / 5-amino-6-(5-phosphoribosylamino)uracil reductase: Tthe_0020.
Step 3: 5-Amino-6-(5'-phosphoribosylamino)uracil => 5-Amino-6-(5'-phospho-D-ribitylamino)uracil. 5-Amino-6-(5'-phospho-D-ribitylamino)uracil + NADP+ <=> 5-Amino-6-(5'-phosphoribosylamino)uracil + NADPH + H+ (R03458, EC 1.1.1.193). Catalysed by diaminohydroxyphosphoribosylaminopyrimidine deaminase / 5-amino-6-(5-phosphoribosylamino)uracil reductase: Tthe_0020.
Step 4: 5-Amino-6-(5'-phospho-D-ribitylamino)uracil => 5-Amino-6-(1-D-ribitylamino)uracil. Reaction R07280. No gene is listed for this step.
Step 5: New starting compound: D-Ribulose 5-phosphate => L-3,4-Dihydroxybutan-2-one 4-phosphate. D-Ribulose 5-phosphate <=> L-3,4-Dihydroxybutan-2-one 4-phosphate + Formate (R07281, EC 4.1.99.12). Catalysed by 3,4-dihydroxy 2-butanone 4-phosphate synthase / GTP cyclohydrolase II: Tthe_0022.
Step 6: 5-Amino-6-(1-D-ribitylamino)uracil + L-3,4-Dihydroxybutan-2-one 4-phosphate => 6,7-Dimethyl-8-(D-ribityl)lumazine. 5-Amino-6-(1-D-ribitylamino)uracil + L-3,4-Dihydroxybutan-2-one 4-phosphate <=> 6,7-Dimethyl-8-(D-ribityl)lumazine + 2 H2O + Orthophosphate (R04457, EC 2.5.1.78). Catalysed by 6,7-dimethyl-8-ribityllumazine synthase: Tthe_0023.
Step 7: 6,7-Dimethyl-8-(D-ribityl)lumazine => Riboflavin. 2 6,7-Dimethyl-8-(D-ribityl)lumazine <=> Riboflavin + 5-Amino-6-(1-D-ribitylamino)uracil (R00066, EC 2.5.1.9). Catalysed by riboflavin synthase: Tthe_0021.
Step 8: Riboflavin => FMN. ATP + Riboflavin <=> ADP + FMN (R00549, EC 2.7.1.26). Catalysed by riboflavin kinase / FMN adenylyltransferase: Tthe_1405.
Step 9: FMN => FAD. ATP + FMN <=> Diphosphate + FAD (R00161, EC 2.7.7.2). Catalysed by riboflavin kinase / FMN adenylyltransferase: Tthe_1405.

[Further reactions]
* Dimethylallyl phosphate + Reduced FMN => Prenylated FMNH2. Dimethylallyl phosphate + Reduced FMN <=> Prenylated FMNH2 + Orthophosphate (R11225, EC 2.5.1.129). Catalysed by flavin prenyltransferase: Tthe_0688.
* Dimethylallyl diphosphate => Dimethylallyl phosphate. Dimethylallyl diphosphate + H2O <=> Dimethylallyl phosphate + Orthophosphate (R12896, EC 3.6.1.-). Catalysed by ADP-ribose diphosphatase: Tthe_1327.
* Prenol => Dimethylallyl phosphate. Prenol + ATP <=> Dimethylallyl phosphate + ADP (R12897, EC 2.7.1.-). Catalysed by hydroxyethylthiazole kinase: Tthe_1874.

[Compounds on the reference map, across all species]
FAD; GTP; FMN; D-Ribulose 5-phosphate; Dimethylallyl diphosphate; Riboflavin; Ribitol; Reduced riboflavin; 5-Amino-6-(5'-phosphoribosylamino)uracil; 2,5-Diamino-6-(5-phospho-D-ribosylamino)pyrimidin-4(3H)-one; FADH2; Prenol; Lumichrome; Reduced FMN; Dimethylbenzimidazole; 6,7-Dimethyl-8-(D-ribityl)lumazine; 5-Amino-6-(5'-phospho-D-ribitylamino)uracil; 5-Amino-6-(1-D-ribitylamino)uracil; 7-Hydroxy-6-methyl-8-ribityllumazine; L-3,4-Dihydroxybutan-2-one 4-phosphate; 2-Amino-5-formylamino-6-(5-phospho-D-ribosylamino)pyrimidin-4(3H)-one; 2,5-Diamino-6-(5-phospho-D-ribitylamino)pyrimidin-4(3H)-one; Dimethylallyl phosphate; Prenylated FMNH2

This pathway is Riboflavin metabolism - Thermoanaerobacterium thermosaccharolyticum DSM 571.
KEGG pathway ttm00740
Class: Metabolism > Metabolism of cofactors and vitamins

[Related pathways]
* Pentose phosphate pathway; Pentose and glucuronate interconversions; Purine metabolism; Porphyrin metabolism; Terpenoid backbone biosynthesis
